MapMan bin: Solute transport > carrier-mediated transport > BART superfamily > AEC family > auxin efflux transporter (PIN)
Species: Sorghum bicolor
Database: MapMan bin assignment (PLAZA 5.0)
Identifier: 24.2.5.2.1
Parent bin: Solute transport > carrier-mediated transport > BART superfamily > AEC family

Genes assigned to this bin (11):
LOC8079793, LOC8069375, LOC8069793, LOC8085610, LOC110434954, LOC8057886, LOC8055260, LOC8062403, LOC8054943, LOC8071377, LOC8054779
